Glycogen metabolism in Anhinga rufa

Class: Glycan biosynthesis. Proteins placed by automatic annotation (unreviewed entries).

Other members. Genes: Phka2 (ANHRUF_R11163, A0A7L3GC32), Phka1 (ANHRUF_R04507, A0A7L3GV81)
